Organism: Quercus lobata
Source: ValleyoakCyc enzyme list, placed on PMN pathways by enzyme name (computationally predicted pathway/genome database)

Reaction steps:
1. L-glutamine + H2O => L-glutamate + ammonia + H+ (EC 3.5.1.38, 3.5.1.2)
   enzyme: glutaminase, encoded by QL01P022418

Genes (1): PDX2

Pathway name: L-glutamine degradation I

Identifier: GLUTAMINDEG-PWY
Pathway class: L-glutamine Degradation
Linked pathways: L-glutamate -> L-glutamate degradation II
Evidence in the reference record: experimental

Summary (from the reference record of this pathway):
General Background

L-glutamine is the amino group donor for many cellular biosynthetic reactions and serves as a storage reservoir of ammonia, playing an important role in nitrogen metabolism. In eukaryotes, L-glutamine is converted to L-glutamate by glutaminase, the enzyme responsible for L-glutamine catabolism. In plants, bacteria, and archaea, L-glutamine can also be converted to L-glutamate by the reversible glutamate synthase reaction, also known as GOGAT for glutamine: α-oxoglutarate aminotransferase (see pathway glutamine degradation II). [Voet04, Gottschalk86]

About This Pathway

Wild-type Escherichia coli K-12 grows only poorly on L-glutamine as the sole source of carbon, although mutants that gain the ability to utilize L-glutamine can be isolated easily [PMID 6115851]. In contrast, L-glutamine supports rapid growth as the sole source of nitrogen, although growth is biphasic with a transition in mid-log phase [PMID 12218022]. No mutants unable to utilize L-glutamine as the sole source of nitrogen have been identified.

Two enzymes able to degrade L-glutamine, glutaminase and glutaminase B, were purified from Escherichia coli B; no mutants were identified at the time, and thus the identity of the genes encoding them has not been established. Recently, two genes encoding glutaminases with properties resembling those of glutaminase A and B have been identified in Escherichia coli K-12 [PMID 18459799]. Reviewed in Reitzer, L., Catabolism of Amino Acids and Related Compounds, Module 3.4.7 [ECOSAL].
